Polypeptide chain elongation in Eubacterium coprostanoligenes

Class: Protein biosynthesis. Proteins placed by automatic annotation (unreviewed entries).

Other members. Genes: efp (SAMN02745114_00220, A0A1T4K0M6)
